MapMan bin: Vesicle trafficking > exocytic trafficking > exocytosis regulation > Exocyst-associated SCD complex > component SCD2
Species: Lactuca sativa
Database: MapMan bin assignment (PLAZA 5.0)
Identifier: 22.5.2.1.2
Parent bin: Vesicle trafficking > exocytic trafficking > exocytosis regulation > Exocyst-associated SCD complex

Genes assigned to this bin (2):
- Lsat_1_v5_gn_8_146081
- Lsat_1_v5_gn_1_32281
